# DKK1
Organism: Pan troglodytes

Receptors in cell-cell communication lists:
- CKAP4: listed by ConnectomeDB2025; inferred from the human pair; PMID 27322059
- KREMEN1: listed by ConnectomeDB2025; inferred from the human pair; PMID 12050670
- KREMEN2: listed by ConnectomeDB2025; inferred from the human pair; PMID 12050670
- LRP4: listed by ConnectomeDB2025; inferred from the human pair; PMID 19936252
- LRP5: listed by ConnectomeDB2025; inferred from the human pair; PMID 11448771
- LRP6: listed by ConnectomeDB2025; inferred from the human pair; PMID 11357136, 11433302, 11448771, 20093360